Pinene, camphor and geraniol degradation - Nocardia wallacei
KEGG pathway nwl00907
Organism: Nocardia wallacei (Prokaryotes > Bacteria > Actinomycetota > Nocardia)
The steps and any description are KEGG's general ones. This genome's genes are matched to them by orthology.
Class: Metabolism > Metabolism of terpenoids and polyketides

Reactions
  3-Hydroxy-3-(4-methylpent-3-en-1-yl)glutaryl-CoA => 7-Methyl-3-oxo-6-octenoyl-CoA. 3-Hydroxy-3-(4-methylpent-3-en-1-yl)glutaryl-CoA <=> 7-Methyl-3-oxo-6-octenoyl-CoA + Acetate (R08090, EC 4.1.3.4). Catalysed by hydroxymethylglutaryl-CoA lyase: NWFMUON74_13120.
  7-Methyl-3-oxo-6-octenoyl-CoA => 5-Methylhex-4-enoyl-CoA. 7-Methyl-3-oxo-6-octenoyl-CoA + CoA <=> 5-Methylhex-4-enoyl-CoA + Acetyl-CoA (R08091, EC 2.3.1.16). Catalysed by acetyl-CoA acyltransferase: fadA6 (NWFMUON74_05120), NWFMUON74_05260, NWFMUON74_13600, NWFMUON74_28130, NWFMUON74_50860, fadA (NWFMUON74_58400), NWFMUON74_62440, NWFMUON74_70080.
  (2E)-5-Methylhexa-2,4-dienoyl-CoA => 3-Hydroxy-5-methylhex-4-enoyl-CoA. (2E)-5-Methylhexa-2,4-dienoyl-CoA + H2O <=> 3-Hydroxy-5-methylhex-4-enoyl-CoA (R08093, EC 4.2.1.17). Catalysed by enoyl-CoA hydratase: NWFMUON74_19320, NWFMUON74_25360, NWFMUON74_60010; 3-hydroxyacyl-CoA dehydrogenase / enoyl-CoA hydratase / 3-hydroxybutyryl-CoA epimerase: NWFMUON74_02710.
  3-Hydroxy-5-methylhex-4-enoyl-CoA => 5-Methyl-3-oxo-4-hexenoyl-CoA. 3-Hydroxy-5-methylhex-4-enoyl-CoA + NAD+ <=> 5-Methyl-3-oxo-4-hexenoyl-CoA + NADH + H+ (R08094, EC 1.1.1.35). Catalysed by 3-hydroxyacyl-CoA dehydrogenase / enoyl-CoA hydratase / 3-hydroxybutyryl-CoA epimerase: NWFMUON74_02710.
  5-Methyl-3-oxo-4-hexenoyl-CoA => 3-Methylcrotonyl-CoA. 5-Methyl-3-oxo-4-hexenoyl-CoA + CoA <=> 3-Methylcrotonyl-CoA + Acetyl-CoA (R08095, EC 2.3.1.16). Catalysed by acetyl-CoA acyltransferase: fadA6, NWFMUON74_05260, NWFMUON74_13600, NWFMUON74_28130, NWFMUON74_50860, fadA, NWFMUON74_62440, NWFMUON74_70080.
  cis-2-Methyl-5-isopropylhexa-2,5-dienoyl-CoA => 3-Hydroxy-2,6-dimethyl-5-methylene-heptanoyl-CoA. cis-2-Methyl-5-isopropylhexa-2,5-dienoyl-CoA + H2O <=> 3-Hydroxy-2,6-dimethyl-5-methylene-heptanoyl-CoA (R06411, EC 4.2.1.17). Catalysed by enoyl-CoA hydratase: NWFMUON74_19320, NWFMUON74_25360, NWFMUON74_60010; 3-hydroxyacyl-CoA dehydrogenase / enoyl-CoA hydratase / 3-hydroxybutyryl-CoA epimerase: NWFMUON74_02710.
  trans-2-Methyl-5-isopropylhexa-2,5-dienoyl-CoA => 3-Hydroxy-2,6-dimethyl-5-methylene-heptanoyl-CoA. trans-2-Methyl-5-isopropylhexa-2,5-dienoyl-CoA + H2O <=> 3-Hydroxy-2,6-dimethyl-5-methylene-heptanoyl-CoA (R06412, EC 4.2.1.17). Catalysed by enoyl-CoA hydratase: NWFMUON74_19320, NWFMUON74_25360, NWFMUON74_60010; 3-hydroxyacyl-CoA dehydrogenase / enoyl-CoA hydratase / 3-hydroxybutyryl-CoA epimerase: NWFMUON74_02710.
  Links (R)-(+)-Citronellal and Citronellate. (R)-(+)-Citronellal + NAD+ + H2O <=> Citronellate + NADH + H+ (R08087, EC 1.2.1.-). Catalysed by citronellol/citronellal dehydrogenase: NWFMUON74_01580, NWFMUON74_27840.
  Links (S)-(-)-Citronellal and Citronellate. (S)-(-)-Citronellal + NAD+ + H2O <=> Citronellate + NADH + H+ (R08096, EC 1.2.1.-). Catalysed by citronellol/citronellal dehydrogenase: NWFMUON74_01580, NWFMUON74_27840.
  Links beta-Citronellol and (R)-(+)-Citronellal. beta-Citronellol + NAD+ <=> (R)-(+)-Citronellal + NADH + H+ (R10125, EC 1.1.1.-). Catalysed by citronellol/citronellal dehydrogenase: NWFMUON74_01580, NWFMUON74_27840.
  Links (-)-Citronellol and (S)-(-)-Citronellal. (-)-Citronellol + NAD+ <=> (S)-(-)-Citronellal + NADH + H+ (R10126, EC 1.1.1.-). Catalysed by citronellol/citronellal dehydrogenase: NWFMUON74_01580, NWFMUON74_27840.
